One subsystem of Path2Models BMID000000142614, a genome-scale metabolic model of Cryptococcus gattii serotype B (strain WM276 / ATCC MYA-4071): 58 reactions and 63 genes.
The model assigns no subsystems; reactions are grouped by the KEGG pathway of their KEGG reaction, so a group may be only a fragment of its pathway. Arrows are two-way because the pipeline did not curate directions.

- orotate + succinate(2-) ⇌ (S)-dihydroorotate + fumarate(2-) in the intracellular. (S)-dihydroorotate:fumarate oxidoreductase (EC 1.3.98.1), encoded by CGB_C6230C. KEGG R01867.
- H2O + (S)-dihydroorotate ⇌ H(+) + N-carbamoyl-L-aspartate(2-) in the intracellular. (S)-dihydroorotate amidohydrolase (EC 3.5.2.3), encoded by CGB_A8230W. KEGG R01993.
- H(+) + N-carbamoyl-L-aspartate(2-) + phosphate ⇌ carbamoyl phosphate(2-) + L-aspartate(1-) in the intracellular. carbamoyl-phosphate:L-aspartate carbamoyltransferase (EC 2.1.3.2), encoded by CGB_A6470C. KEGG R01397.
- H2O + 2 ATP + L-glutamine zwitterion + bicarbonate ⇌ 2 H(+) + carbamoyl phosphate(2-) + 2 ADP + L-glutamate + phosphate in the intracellular. hydrogen-carbonate:L-glutamine amido-ligase (ADP-forming, carbamate-phosphorylating) (EC 6.3.5.5), encoded by CGB_A6470C or CGB_D3280C or CGB_M1380W. KEGG R00575.
- 2 H(+) + CTP(3-) + ADP + L-glutamate + phosphate ⇌ UTP (3-) + H2O + ATP + L-glutamine zwitterion in the intracellular. UTP:L-glutamine amido-ligase (ADP-forming) (EC 6.3.4.2), encoded by CGB_C9500W. KEGG R00573.
- diphosphate(3-) + A 3'-phosphopolynucleotide ⇌ UTP (3-) + A 3'-phosphopolynucleotide in the intracellular. UTP:RNA uridylyltransferase (EC 2.7.7.48, 2.7.7.52, 2.7.7.6), encoded by CGB_A6480W or CGB_B5180W or CGB_B6320C or CGB_B6340C or CGB_C4440C or CGB_D2040W or CGB_D5590C or CGB_D5700C or CGB_D6240C or CGB_D7770C or CGB_E5020W or CGB_E6680C or CGB_E6710C or CGB_F1160C or CGB_F1470C or CGB_F6200C or CGB_G5640W or CGB_H1040W or CGB_H2540C or CGB_H3630W or CGB_I1280W or CGB_I2230C. KEGG R00443.
- A 3'-phosphopolynucleotide + CTP(3-) ⇌ diphosphate(3-) + A 3'-phosphopolynucleotide in the intracellular. CTP:RNA cytidylyltransferase (DNA-directed) (EC 2.7.7.48, 2.7.7.6), encoded by CGB_A6480W or CGB_B5180W or CGB_B6320C or CGB_B6340C or CGB_C4440C or CGB_D2040W or CGB_D5590C or CGB_D5700C or CGB_D6240C or CGB_D7770C or CGB_E5020W or CGB_E6680C or CGB_E6710C or CGB_F1160C or CGB_F1470C or CGB_F6200C or CGB_G5640W or CGB_H1040W or CGB_H2540C or CGB_H3630W or CGB_I1280W or CGB_I2230C. KEGG R00442.
- orotate + 5-phosphoribosyl diphosphate ⇌ diphosphate(3-) + orotidine 5'-phosphate(3-) in the intracellular. Orotidine-5'-phosphate:diphosphate phospho-alpha-D-ribosyl-transferase (EC 2.4.2.10), encoded by CGB_G1340W. KEGG R01870.
- H(+) + orotidine 5'-phosphate(3-) ⇌ CO(2) + UMP(2-) in the intracellular. orotidine-5'-phosphate carboxy-lyase (UMP-forming) (EC 4.1.1.23), encoded by CGB_D0260W. KEGG R00965.
- UDP + ADP ⇌ ATP + UMP(2-) in the intracellular. ATP:UMP phosphotransferase (EC 2.7.4.14, 2.7.4.22, 2.7.4.25, 2.7.4.4), encoded by CGB_F6195W. KEGG R00158.
- uracil + 5-phosphoribosyl diphosphate ⇌ diphosphate(3-) + UMP(2-) in the intracellular. UMP:diphosphate phospho-alpha-D-ribosyltransferase (EC 2.4.2.9), encoded by CGB_E2580W or CGB_E2660C. KEGG R00966.
- diphosphate(3-) + DNA ⇌ dCTP(3-) + DNA in the intracellular. Deoxycytidine triphosphate:DNA deoxynucleotidyltransferase (DNA-directed) (EC 2.7.7.7), encoded by CGB_B8190W or CGB_C9570W or CGB_E2210W or CGB_F1120W or CGB_F1400C or CGB_I2380C or CGB_K2570C or CGB_K3720C or CGB_L3530C or CGB_M2020C or CGB_A2410C or CGB_B9410C. KEGG R00377.
- 2 H(+) + dCDP + UMP(2-) ⇌ uridine + dCTP(3-) in the intracellular. dCTP:uridine 5'-phosphotransferase (EC 2.7.1.48), encoded by CGB_G3620C. KEGG R02327.
- 2 H(+) + CMP + dCDP ⇌ cytidine + dCTP(3-) in the intracellular. dCTP:cytidine 5'-phosphotransferase (EC 2.7.1.48), encoded by CGB_G3620C. KEGG R02371.
- H(+) + CMP + ADP ⇌ ATP + cytidine in the intracellular. ATP:cytidine 5'-phosphotransferase (EC 2.7.1.-, 2.7.1.48, 2.7.1.76), encoded by CGB_G3620C. KEGG R00513.
- 2 H(+) + UDP + CMP ⇌ UTP (3-) + cytidine in the intracellular. UTP:cytidine 5'-phosphotransferase (EC 2.7.1.48), encoded by CGB_G3620C. KEGG R00516.
- H(+) + cytidine + GTP ⇌ H(+) + GDP(2-) + CMP in the intracellular. GTP:cytidine 5'-phosphotransferase (EC 2.7.1.-, 2.7.1.48), encoded by CGB_G3620C. KEGG R00517.
- H(+) + uridine + GTP ⇌ H(+) + GDP(2-) + UMP(2-) in the intracellular. GTP:uridine 5'-phosphotransferase (EC 2.7.1.48), encoded by CGB_G3620C. KEGG R00968.
- H(+) + ADP + UMP(2-) ⇌ uridine + ATP in the intracellular. ATP:uridine 5'-phosphotransferase (EC 2.7.1.48), encoded by CGB_G3620C. KEGG R00964.
- 2 H(+) + UDP + UMP(2-) ⇌ UTP (3-) + uridine in the intracellular. UTP:uridine 5'-phosphotransferase (EC 2.7.1.48), encoded by CGB_G3620C. KEGG R00967.
- 2 H(+) + UMP(2-) + IDP ⇌ uridine + ITP(3-) in the intracellular. ITP:uridine 5'-phosphotransferase (EC 2.7.1.48), encoded by CGB_G3620C. KEGG R00970.
- 2 H(+) + CMP + IDP ⇌ cytidine + ITP(3-) in the intracellular. ITP:cytidine 5'-phosphotransferase (EC 2.7.1.48), encoded by CGB_G3620C. KEGG R00962.
- H(+) + CMP + dADP ⇌ dATP + cytidine in the intracellular. dATP:cytidine 5'-phosphotransferase (EC 2.7.1.48), encoded by CGB_G3620C. KEGG R01548.
- 2 H(+) + CMP + dGDP ⇌ cytidine + dGTP(3-) in the intracellular. dGTP:cytidine 5'-phosphotransferase (EC 2.7.1.48), encoded by CGB_G3620C. KEGG R02091.
- 2 H(+) + dTDP + CMP ⇌ cytidine + dTTP(3-) in the intracellular. dTTP:cytidine 5'-phosphotransferase (EC 2.7.1.48), encoded by CGB_G3620C. KEGG R02096.
- 2 H(+) + CMP + dUDP ⇌ cytidine + dUTP(3-) in the intracellular. dUTP:cytidine 5'-phosphotransferase (EC 2.7.1.48), encoded by CGB_G3620C. KEGG R02372.
- H(+) + H2O + cytidine ⇌ NH4(+) + uridine in the intracellular. Cytidine aminohydrolase (EC 3.5.4.5), encoded by CGB_C7270W. KEGG R01878.
- 2 H(+) + CTP(3-) + ADP + phosphate ⇌ UTP (3-) + NH4(+) + ATP in the intracellular. UTP:ammonia ligase (ADP-forming) (EC 6.3.4.2), encoded by CGB_C9500W. KEGG R00571.
- H(+) + H2O + dCMP(2-) ⇌ NH4(+) + dUMP in the intracellular. dCMP aminohydrolase (EC 3.5.4.12, 3.5.4.14), encoded by CGB_B8010W. KEGG R01663.
- H2O + dUTP(3-) ⇌ H(+) + diphosphate(3-) + dUMP in the intracellular. dUTP nucleotidohydrolase (EC 3.6.1.19, 3.6.1.23), encoded by CGB_I4405C or CGB_M2010W or CGB_B3480C. KEGG R02100.
- dUDP + ADP ⇌ dUMP + ATP in the intracellular. ATP:dUMP phosphotransferase (EC 2.7.4.14, 2.7.4.22, 2.7.4.25, 2.7.4.4, 2.7.4.9, 2.7.4.-), encoded by CGB_C6740C. KEGG R02098.
- (6R)-5,10-methylenetetrahydrofolate + dUMP ⇌ dTMP + dihydrofolate(2-) in the intracellular. 5,10-Methylenetetrahydrofolate:dUMP C-methyltransferase (EC 2.1.1.45), encoded by CGB_D8320C. KEGG R02101.
- dTDP + ADP ⇌ dTMP + ATP in the intracellular. ATP:dTMP phosphotransferase (EC 2.7.4.12, 2.7.4.9), encoded by CGB_C6740C. KEGG R02094.
- diphosphate(3-) + DNA ⇌ dTTP(3-) + DNA in the intracellular. deoxythymidine triphosphate:DNA deoxynucleotidyltransferase (DNA-directed) (EC 2.7.7.7), encoded by CGB_B8190W or CGB_C9570W or CGB_E2210W or CGB_F1120W or CGB_F1400C or CGB_I2380C or CGB_K2570C or CGB_K3720C or CGB_L3530C or CGB_M2020C or CGB_A2410C or CGB_B9410C. KEGG R00378.
- 2 H(+) + dTDP + UMP(2-) ⇌ uridine + dTTP(3-) in the intracellular. dTTP:uridine 5'-phosphotransferase (EC 2.7.1.48), encoded by CGB_G3620C. KEGG R02097.
- H(+) + dTDP + ATP ⇌ dTTP(3-) + ADP in the intracellular. ATP:dTDP phosphotransferase (EC 2.7.4.6), encoded by CGB_D9620W or CGB_E3390C. KEGG R02093.
- H(+) + dADP + UMP(2-) ⇌ dATP + uridine in the intracellular. dATP:uridine 5'-phosphotransferase (EC 2.7.1.48), encoded by CGB_G3620C. KEGG R01549.
- 2 H(+) + dGDP + UMP(2-) ⇌ uridine + dGTP(3-) in the intracellular. dGTP:uridine 5'-phosphotransferase (EC 2.7.1.48), encoded by CGB_G3620C. KEGG R01880.
- 2 H(+) + dUDP + UMP(2-) ⇌ uridine + dUTP(3-) in the intracellular. dUTP:uridine 5'-phosphotransferase (EC 2.7.1.48), encoded by CGB_G3620C. KEGG R02332.
- H(+) + ATP + dUDP ⇌ dUTP(3-) + ADP in the intracellular. ATP:dUDP phosphotransferase (EC 2.7.4.6), encoded by CGB_D9620W or CGB_E3390C. KEGG R02331.
- H(+) + diphosphate(3-) + UMP(2-) ⇌ UTP (3-) + H2O in the intracellular. Uridine triphosphate pyrophosphohydrolase (EC 3.1.3.31, 3.1.4.1, 3.6.1.19, 3.6.1.23, 3.6.1.8, 3.6.1.9), encoded by CGB_B3480C. KEGG R00662.
- H(+) + UDP + ATP ⇌ UTP (3-) + ADP in the intracellular. ATP:UDP phosphotransferase (EC 2.7.4.6), encoded by CGB_D9620W or CGB_E3390C. KEGG R00156.
- H(+) + H2O + 2'-deoxycytidine ⇌ NH4(+) + 2'-deoxyuridine in the intracellular. Deoxycytidine aminohydrolase (EC 3.5.4.14, 3.5.4.5), encoded by CGB_C7270W. KEGG R02485.
- H(+) + ATP + dCDP ⇌ dCTP(3-) + ADP in the intracellular. ATP:dCDP phosphotransferase (EC 2.7.4.6), encoded by CGB_D9620W or CGB_E3390C. KEGG R02326.
- orotate + a quinol ⇌ a quinone + (S)-dihydroorotate in the intracellular. (S)-dihydroorotate:quinone oxidoreductase (EC 1.3.5.2), encoded by CGB_C6230C. KEGG R01868.
- H(+) + NADH(2-) + orotate ⇌ (S)-dihydroorotate + NAD(+) in the intracellular. (S)-dihydroorotate:NAD+ oxidoreductase (EC 1.3.1.14, 1.3.3.2, 1.3.99.11), encoded by CGB_C6230C. KEGG R01869.
- H2O + 5,6-dihydrouracil ⇌ H(+) + N-carbamoyl-beta-alaninate in the intracellular. 5,6-Dihydrouracil amidohydrolase (EC 3.5.2.2), encoded by CGB_F4660C. KEGG R02269.
- H(+) + CDP + ATP ⇌ CTP(3-) + ADP in the intracellular. ATP:CDP phosphotransferase (EC 2.7.4.3, 2.7.4.6), encoded by CGB_D9620W or CGB_E3390C. KEGG R00570.
- CDP + ADP ⇌ ATP + CMP in the intracellular. ATP:CMP phosphotransferase (EC 2.7.4.14, 2.7.4.25, 2.7.4.3), encoded by CGB_F6195W. KEGG R00512.
- H2O + 5,6-dihydrothymine ⇌ H(+) + 3-ureido-isobutyrate in the intracellular. 5,6-Dihydrothymine amidohydrolase (EC 3.5.2.2), encoded by CGB_F4660C. KEGG R03055.
- H(+) + pseudouridine 5'-phosphate(2-) + ADP ⇌ ATP + pseudouridine in the intracellular. ATP:pseudouridine 5'-phosphotransferase (EC 2.7.1.83), encoded by CGB_L3090C. KEGG R03315.
- H(+) + 3-oxopropanoate + NADPH ⇌ NADP(+) + 3-hydroxypropanoate in the intracellular. 3-hydroxypropionate:NADP+ oxidoreductase (EC 1.1.1.-, 1.1.1.298), encoded by CGB_B6450C or CGB_C8020W. KEGG R09289.
- H(+) + thioredoxin disulfide + NADPH ⇌ thioredoxin + NADP(+) in the intracellular. NADPH:oxidized-thioredoxin oxidoreductase (EC 1.6.4.5, 1.8.1.9), encoded by CGB_F5080W. KEGG R02016.
- thioredoxin + UDP ⇌ thioredoxin disulfide + H2O + dUDP in the intracellular. 2'-Deoxyuridine 5'-diphosphate:oxidized-thioredoxin 2'-oxidoreductase (EC 1.17.4.1), encoded by CGB_E4330W or CGB_K1260W or CGB_K2480W. KEGG R02018.
- thioredoxin + CDP ⇌ thioredoxin disulfide + H2O + dCDP in the intracellular. 2'-Deoxycytidine diphosphate:oxidized-thioredoxin 2'-oxidoreductase (EC 1.17.4.1), encoded by CGB_E4330W or CGB_K1260W or CGB_K2480W. KEGG R02024.
- dCDP + ADP ⇌ dCMP(2-) + ATP in the intracellular. ATP:dCMP phosphotransferase (EC 2.7.4.14, 2.7.4.25, 2.7.4.-), encoded by CGB_F6195W. KEGG R01665.
- H2O + dCDP ⇌ H(+) + dCMP(2-) + phosphate in the intracellular. dCDP nucleotidohydrolase (EC 3.6.1.12, 3.6.1.15, 3.6.1.19, 3.6.1.6, 3.6.1.9), encoded by CGB_F6195W. KEGG R01667.
- H2O + pseudouridine 5'-phosphate(2-) ⇌ uracil + D-ribose 5-phosphate in the intracellular. uracil hydro-lyase (adding D-ribose 5-phosphate;pseudouridine-5'-phosphate-forming) (EC 3.2.-.-, 4.2.1.70), encoded by CGB_L3090C. KEGG R01055.

Subsystem: Pyrimidine metabolism